Thiamine metabolism in Dakarella massiliensis ND3
Subsystem of AGORA2 Dakarella massiliensis ND3, a genome-scale metabolic model of Dakarella massiliensis ND3, version 2.01. It holds 8 reactions and 6 genes.

1. 4-amino-5-hydroxymethyl-2-methylpyrimidine synthetase (AHMMPS)
   5-amino-1-(5-phospho-D-ribosyl)imidazole + H2O => 4-Amino-5-hydroxymethyl-2-methylpyrimidine + glycolaldehyde + 0.5 O2 + phosphate  (cytosol)
   Genes: BN1936_RS05485

2. hydroxymethylpyrimidine kinase (ATP) (HMPK1), EC 2.7.1.49
   4-Amino-5-hydroxymethyl-2-methylpyrimidine + ATP => 4-Amino-2-methyl-5-phosphomethylpyrimidine + ADP + H+  (cytosol)
   Genes: BN1936_RS03085

3. phosphomethylpyrimidine kinase (PMPK), EC 2.7.4.7
   4-Amino-2-methyl-5-phosphomethylpyrimidine + ATP => 2-Methyl-4-amino-5-hydroxymethylpyrimidine diphosphate + ADP  (cytosol)
   Genes: BN1936_RS03085

4. thiamine-phosphate diphosphorylase (TMPPP), EC 2.5.1.3
   2-Methyl-4-amino-5-hydroxymethylpyrimidine diphosphate + 4-Methyl-5-(2-phosphoethyl)-thiazole + H+ => Diphosphate + Thiamin monophosphate  (cytosol)
   Genes: BN1936_RS10500

5. thiamine-phosphate kinase (TMPK), EC 2.7.4.16
   ATP + Thiamin monophosphate => ADP + Thiamine diphosphate  (cytosol)
   Genes: BN1936_RS10985

6. 4-amino-2-methyl-5-phosphomethylpyrimidine synthetase (AMPMS2)
   5-amino-1-(5-phospho-D-ribosyl)imidazole + H2O + NAD+ => 4-Amino-2-methyl-5-phosphomethylpyrimidine + 2 Formate + 3 H+ + NADH  (cytosol)

7. hydroxyethylthiazole kinase (HETZK), EC 2.7.1.50
   4-Methyl-5-(2-hydroxyethyl)-thiazole + ATP => 4-Methyl-5-(2-phosphoethyl)-thiazole + ADP + H+  (cytosol)
   Genes: BN1936_RS10495

8. thiazole phosphate synthesis (THZPSN)
   ATP + L-cysteine + 1-deoxy-D-xylulose 5-phosphate + L-tyrosine => 4-Hydroxy-benzyl alcohol + 4-Methyl-5-(2-phosphoethyl)-thiazole + L-alanine + AMP + CO2 + H2O + H+ + Diphosphate  (cytosol)
   Genes: unknown genes and BN1936_RS02645 and unknown gene